Clade-specific metabolism > Brassicaceae > glucosinolate biosynthesis > methylthioalkylmalate dehydrogenase (IPMDH)
Triticum turgidum, MapMan bin assignment (PLAZA 5.0)

Identifier: 30.1.1.4
Parent bin: Clade-specific metabolism > Brassicaceae > glucosinolate biosynthesis

Genes assigned to this bin (3):
- TRITD2Av1G291560
- TRITD2Bv1G261340
- TRITD3Bv1G001000
